Purine salvage in Olivibacter SDN3

Genome GCF_014334135.1 (Bacteroidota); 3 of 5 orthologous groups present.

- XapA, Purine nucleoside phosphorylase (COG0005; EC 2.4.2.1): H8S90_RS01775 (WP_187340919.1, 271 aa)
  (1) a purine D-ribonucleoside + phosphate = a purine nucleobase + alpha-D-ribose 1-phosphate. (2) a purine 2'-deoxy-D-ribonucleoside + phosphate = a purine nucleobase + 2-deoxy-alpha-D-ribose 1-phosphate
- Apt, Adenine/guanine phosphoribosyltransferases (COG0503; EC 2.4.2.7): H8S90_RS11575 (WP_187342681.1, 176 aa)
  AMP + diphosphate = 5-phospho-alpha-D-ribose 1-diphosphate + adenine
- HptA, Hypoxanthine-guanine phosphoribosyltransferase (COG0634; EC 2.4.2.8): H8S90_RS06230 (WP_187341712.1, 177 aa)
  IMP + diphosphate = hypoxanthine + 5-phospho-alpha-D-ribose 1-diphosphate
Not found in this genome: DeoD (COG0813), Hpt1 (COG2236)
